Glycerophospholipid metabolism in Lachancea thermotolerans (part 1 of 8)
Subsystem of ecModel_batch_curated (Yeast-Species-GEMs, ec_Lachancea_thermotolerans_GEM), a genome-scale metabolic model of Lachancea thermotolerans. It holds 906 reactions and 38 genes.

reaction | equation | compartment | EC | gene rule | PMID
r_0368: ethanolamine kinase | ATP + ethanolamine -> ADP + H+ + O-phosphoethanolamine | cytoplasm | 2.7.1.32, 2.7.1.82 | CKI1 | -
r_0885: phosphoethanolamine cytidyltransferase | CTP + H+ + O-phosphoethanolamine -> CDP-ethanolamine + diphosphate | cytoplasm | 2.7.7.14 | ECT1 | -
r_0497: glycerophosphodiester phosphodiesterase (glycerophosphocholine) | H2O + sn-glycero-3-phosphocholine -> choline + glycerol 3-phosphate + H+ | cytoplasm | 3.1.4.46 | GDE1 | -
r_0273: choline kinase | ATP + choline -> ADP + choline phosphate + H+ | cytoplasm | 2.7.1.32 | CKI1 | -
r_2308: glycerol-3-phosphate acyltransferase (16:0), ER membrane | palmitoyl-CoA + glycerol 3-phosphate -> CoA + 1-acyl-sn-glycerol 3-phosphate (16:0) | endoplasmic reticulum membrane | 2.3.1.15, 2.3.1.42 | SCT1 or GPT2 | -
r_2332: 1-acyl-sn-glycerol-3-phosphate acyltransferase (1-16:0, 2-16:1), ER membrane | palmitoleoyl-CoA(4-) + 1-acyl-sn-glycerol 3-phosphate (16:0) -> CoA + phosphatidate (1-16:0, 2-16:1) | endoplasmic reticulum membrane | 2.3.1.23, 2.3.1.51 | ALE1 | -
r_2344: PA phosphatase (1-16:0, 2-16:1), ER membrane | H2O + phosphatidate (1-16:0, 2-16:1) -> phosphate + diglyceride (1-16:0, 2-16:1) | endoplasmic reticulum membrane | 3.1.3.4 | PAH1 | -
r_2512: DAG kinase (1-16:0, 2-16:1), ER membrane | diglyceride (1-16:0, 2-16:1) + CTP -> H+ + phosphatidate (1-16:0, 2-16:1) + CDP | endoplasmic reticulum membrane | 2.7.1.174 | DGK1 | -
r_2432No1: CDP-diacylglycerol synthase (1-16:0, 2-16:1), ER membrane (No1) | H+ [endoplasmic reticulum membrane] + phosphatidate (1-16:0, 2-16:1) [endoplasmic reticulum membrane] + CTP [endoplasmic reticulum membrane] + 3.1141e-05 prot_C5DEG2 [cytoplasm] -> diphosphate [endoplasmic reticulum membrane] + CDP-diacylglycerol (1-16:0, 2-16:1) [endoplasmic reticulum membrane] | several | - | CDS1 | -
r_2446No1: PS synthase (1-16:0, 2-16:1), ER membrane (No1) | CDP-diacylglycerol (1-16:0, 2-16:1) [endoplasmic reticulum membrane] + L-serine [endoplasmic reticulum membrane] + 8.547e-07 prot_C5DLM8 [cytoplasm] -> H+ [endoplasmic reticulum membrane] + CMP [endoplasmic reticulum membrane] + phosphatidyl-L-serine (1-16:0, 2-16:1) [endoplasmic reticulum membrane] | several | - | CHO1 | -
r_2454No1: PI synthase (1-16:0, 2-16:1), ER membrane (No1) | CDP-diacylglycerol (1-16:0, 2-16:1) [endoplasmic reticulum membrane] + myo-inositol [endoplasmic reticulum membrane] + 0.00061275 prot_C5DHM7 [cytoplasm] -> H+ [endoplasmic reticulum membrane] + CMP [endoplasmic reticulum membrane] + 1-phosphatidyl-1D-myo-inositol (1-16:0, 2-16:1) [endoplasmic reticulum membrane] | several | - | PIS1 | -
r_2432_REVNo1: CDP-diacylglycerol synthase (1-16:0, 2-16:1), ER membrane (reversible) (No1) | diphosphate [endoplasmic reticulum membrane] + CDP-diacylglycerol (1-16:0, 2-16:1) [endoplasmic reticulum membrane] + 3.1141e-05 prot_C5DEG2 [cytoplasm] -> H+ [endoplasmic reticulum membrane] + phosphatidate (1-16:0, 2-16:1) [endoplasmic reticulum membrane] + CTP [endoplasmic reticulum membrane] | several | - | CDS1 | -
r_2513: DAG kinase (1-16:1, 2-16:1), ER membrane | diglyceride (1-16:1, 2-16:1) + CTP -> H+ + phosphatidate (1-16:1, 2-16:1) + CDP | endoplasmic reticulum membrane | 2.7.1.174 | DGK1 | -
r_2346: PA phosphatase (1-16:1, 2-16:1), ER membrane | H2O + phosphatidate (1-16:1, 2-16:1) -> phosphate + diglyceride (1-16:1, 2-16:1) | endoplasmic reticulum membrane | 3.1.3.4 | PAH1 | -
r_2521: ethanolaminephosphotransferase (1-16:1, 2-16:1), ER membrane | diglyceride (1-16:1, 2-16:1) + CDP-ethanolamine -> H+ + CMP + phosphatidylethanolamine (1-16:1, 2-16:1) | endoplasmic reticulum membrane | 2.7.8.1, 2.7.8.2 | EPT1 | -
arm_r_2489: PE methyltransferase (1-16:1, 2-16:1), ER membrane (arm) | S-adenosyl-L-methionine + phosphatidylethanolamine (1-16:1, 2-16:1) -> pmet_r_2489 | endoplasmic reticulum membrane | - | CHO2 or OPI3 | -
r_2489No1: PE methyltransferase (1-16:1, 2-16:1), ER membrane (No1) | 9.7012e-06 prot_C5DGB6 [cytoplasm] + pmet_r_2489 [endoplasmic reticulum membrane] -> H+ [endoplasmic reticulum membrane] + S-adenosyl-L-homocysteine [endoplasmic reticulum membrane] + phosphatidyl-N-methylethanolamine (1-16:1, 2-16:1) [endoplasmic reticulum membrane] | several | - | CHO2 | -
r_2497No1: phosphatidyl-N-methylethanolamine methyltransferase (1-16:1, 2-16:1), ER membrane (No1) | S-adenosyl-L-methionine [endoplasmic reticulum membrane] + phosphatidyl-N-methylethanolamine (1-16:1, 2-16:1) [endoplasmic reticulum membrane] + 3.9683e-05 prot_C5DC91 [cytoplasm] -> H+ [endoplasmic reticulum membrane] + S-adenosyl-L-homocysteine [endoplasmic reticulum membrane] + phosphatidyl-N,N-dimethylethanolamine (1-16:1, 2-16:1) [endoplasmic reticulum membrane] | several | - | OPI3 | -
r_2505No1: phosphatidyl-N,N-dimethylethanolamine methyltransferase (1-16:1, 2-16:1), ER membrane (No1) | S-adenosyl-L-methionine [endoplasmic reticulum membrane] + phosphatidyl-N,N-dimethylethanolamine (1-16:1, 2-16:1) [endoplasmic reticulum membrane] + 3.9683e-05 prot_C5DC91 [cytoplasm] -> H+ [endoplasmic reticulum membrane] + S-adenosyl-L-homocysteine [endoplasmic reticulum membrane] + phosphatidylcholine (1-16:1, 2-16:1) [endoplasmic reticulum membrane] | several | - | OPI3 | -
r_3023No1: PC phospholipase B (1-16:1, 2-16:1), ER membrane (No1) | H2O [endoplasmic reticulum membrane] + phosphatidylcholine (1-16:1, 2-16:1) [endoplasmic reticulum membrane] + 1.4065e-07 prot_C5DFL3 [cytoplasm] -> H+ [endoplasmic reticulum membrane] + palmitoleate [endoplasmic reticulum membrane] + 1-acylglycerophosphocholine (16:1) [endoplasmic reticulum membrane] | several | - | NTE1 | -
r_3031No1: LPC phospholipase B (16:1), ER membrane (No1) | H2O [endoplasmic reticulum membrane] + 1-acylglycerophosphocholine (16:1) [endoplasmic reticulum membrane] + 1.4065e-07 prot_C5DFL3 [cytoplasm] -> H+ [endoplasmic reticulum membrane] + palmitoleate [endoplasmic reticulum membrane] + sn-glycero-3-phosphocholine [endoplasmic reticulum membrane] | several | - | NTE1 | -
r_2489No2: PE methyltransferase (1-16:1, 2-16:1), ER membrane (No2) | 3.9683e-05 prot_C5DC91 [cytoplasm] + pmet_r_2489 [endoplasmic reticulum membrane] -> H+ [endoplasmic reticulum membrane] + S-adenosyl-L-homocysteine [endoplasmic reticulum membrane] + phosphatidyl-N-methylethanolamine (1-16:1, 2-16:1) [endoplasmic reticulum membrane] | several | - | OPI3 | -
r_2529: cholinephosphotransferase (1-16:1, 2-16:1), ER membrane | diglyceride (1-16:1, 2-16:1) + CDP-choline -> H+ + CMP + phosphatidylcholine (1-16:1, 2-16:1) | endoplasmic reticulum membrane | 2.7.8.1, 2.7.8.2 | EPT1 or CPT1 | -
r_2433No1: CDP-diacylglycerol synthase (1-16:1, 2-16:1), ER membrane (No1) | H+ [endoplasmic reticulum membrane] + phosphatidate (1-16:1, 2-16:1) [endoplasmic reticulum membrane] + CTP [endoplasmic reticulum membrane] + 3.1141e-05 prot_C5DEG2 [cytoplasm] -> diphosphate [endoplasmic reticulum membrane] + CDP-diacylglycerol (1-16:1, 2-16:1) [endoplasmic reticulum membrane] | several | - | CDS1 | -
r_2447No1: PS synthase (1-16:1, 2-16:1), ER membrane (No1) | CDP-diacylglycerol (1-16:1, 2-16:1) [endoplasmic reticulum membrane] + L-serine [endoplasmic reticulum membrane] + 8.547e-07 prot_C5DLM8 [cytoplasm] -> H+ [endoplasmic reticulum membrane] + CMP [endoplasmic reticulum membrane] + phosphatidyl-L-serine (1-16:1, 2-16:1) [endoplasmic reticulum membrane] | several | - | CHO1 | -
r_2455No1: PI synthase (1-16:1, 2-16:1), ER membrane (No1) | CDP-diacylglycerol (1-16:1, 2-16:1) [endoplasmic reticulum membrane] + myo-inositol [endoplasmic reticulum membrane] + 0.00061275 prot_C5DHM7 [cytoplasm] -> H+ [endoplasmic reticulum membrane] + CMP [endoplasmic reticulum membrane] + 1-phosphatidyl-1D-myo-inositol (1-16:1, 2-16:1) [endoplasmic reticulum membrane] | several | - | PIS1 | -
r_2433_REVNo1: CDP-diacylglycerol synthase (1-16:1, 2-16:1), ER membrane (reversible) (No1) | diphosphate [endoplasmic reticulum membrane] + CDP-diacylglycerol (1-16:1, 2-16:1) [endoplasmic reticulum membrane] + 3.1141e-05 prot_C5DEG2 [cytoplasm] -> H+ [endoplasmic reticulum membrane] + phosphatidate (1-16:1, 2-16:1) [endoplasmic reticulum membrane] + CTP [endoplasmic reticulum membrane] | several | - | CDS1 | -
r_2514: DAG kinase (1-18:0, 2-16:1), ER membrane | diglyceride (1-18:0, 2-16:1) + CTP -> H+ + phosphatidate (1-18:0, 2-16:1) + CDP | endoplasmic reticulum membrane | 2.7.1.174 | DGK1 | -
r_2348: PA phosphatase (1-18:0, 2-16:1), ER membrane | H2O + phosphatidate (1-18:0, 2-16:1) -> phosphate + diglyceride (1-18:0, 2-16:1) | endoplasmic reticulum membrane | 3.1.3.4 | PAH1 | -
r_2522: ethanolaminephosphotransferase (1-18:0, 2-16:1), ER membrane | diglyceride (1-18:0, 2-16:1) + CDP-ethanolamine -> H+ + CMP + phosphatidylethanolamine (1-18:0, 2-16:1) | endoplasmic reticulum membrane | 2.7.8.1, 2.7.8.2 | EPT1 | -
arm_r_2490: PE methyltransferase (1-18:0, 2-16:1), ER membrane (arm) | S-adenosyl-L-methionine + phosphatidylethanolamine (1-18:0, 2-16:1) -> pmet_r_2490 | endoplasmic reticulum membrane | - | CHO2 or OPI3 | -
r_2490No1: PE methyltransferase (1-18:0, 2-16:1), ER membrane (No1) | 9.7012e-06 prot_C5DGB6 [cytoplasm] + pmet_r_2490 [endoplasmic reticulum membrane] -> H+ [endoplasmic reticulum membrane] + S-adenosyl-L-homocysteine [endoplasmic reticulum membrane] + phosphatidyl-N-methylethanolamine (1-18:0, 2-16:1) [endoplasmic reticulum membrane] | several | - | CHO2 | -
r_2498No1: phosphatidyl-N-methylethanolamine methyltransferase (1-18:0, 2-16:1), ER membrane (No1) | S-adenosyl-L-methionine [endoplasmic reticulum membrane] + phosphatidyl-N-methylethanolamine (1-18:0, 2-16:1) [endoplasmic reticulum membrane] + 3.9683e-05 prot_C5DC91 [cytoplasm] -> H+ [endoplasmic reticulum membrane] + S-adenosyl-L-homocysteine [endoplasmic reticulum membrane] + phosphatidyl-N,N-dimethylethanolamine (1-18:0, 2-16:1) [endoplasmic reticulum membrane] | several | - | OPI3 | -
r_2506No1: phosphatidyl-N,N-dimethylethanolamine methyltransferase (1-18:0, 2-16:1), ER membrane (No1) | S-adenosyl-L-methionine [endoplasmic reticulum membrane] + phosphatidyl-N,N-dimethylethanolamine (1-18:0, 2-16:1) [endoplasmic reticulum membrane] + 3.9683e-05 prot_C5DC91 [cytoplasm] -> H+ [endoplasmic reticulum membrane] + S-adenosyl-L-homocysteine [endoplasmic reticulum membrane] + phosphatidylcholine (1-18:0, 2-16:1) [endoplasmic reticulum membrane] | several | - | OPI3 | -
r_3024No1: PC phospholipase B (1-18:0, 2-16:1), ER membrane (No1) | H2O [endoplasmic reticulum membrane] + phosphatidylcholine (1-18:0, 2-16:1) [endoplasmic reticulum membrane] + 1.4065e-07 prot_C5DFL3 [cytoplasm] -> H+ [endoplasmic reticulum membrane] + palmitoleate [endoplasmic reticulum membrane] + 1-acylglycerophosphocholine (18:0) [endoplasmic reticulum membrane] | several | - | NTE1 | -
r_3032No1: LPC phospholipase B (18:0), ER membrane (No1) | H2O [endoplasmic reticulum membrane] + 1-acylglycerophosphocholine (18:0) [endoplasmic reticulum membrane] + 1.4065e-07 prot_C5DFL3 [cytoplasm] -> H+ [endoplasmic reticulum membrane] + stearate [endoplasmic reticulum membrane] + sn-glycero-3-phosphocholine [endoplasmic reticulum membrane] | several | - | NTE1 | -
r_2490No2: PE methyltransferase (1-18:0, 2-16:1), ER membrane (No2) | 3.9683e-05 prot_C5DC91 [cytoplasm] + pmet_r_2490 [endoplasmic reticulum membrane] -> H+ [endoplasmic reticulum membrane] + S-adenosyl-L-homocysteine [endoplasmic reticulum membrane] + phosphatidyl-N-methylethanolamine (1-18:0, 2-16:1) [endoplasmic reticulum membrane] | several | - | OPI3 | -
r_2530: cholinephosphotransferase (1-18:0, 2-16:1), ER membrane | diglyceride (1-18:0, 2-16:1) + CDP-choline -> H+ + CMP + phosphatidylcholine (1-18:0, 2-16:1) | endoplasmic reticulum membrane | 2.7.8.1, 2.7.8.2 | EPT1 or CPT1 | -
r_2434No1: CDP-diacylglycerol synthase (1-18:0, 2-16:1), ER membrane (No1) | H+ [endoplasmic reticulum membrane] + phosphatidate (1-18:0, 2-16:1) [endoplasmic reticulum membrane] + CTP [endoplasmic reticulum membrane] + 3.1141e-05 prot_C5DEG2 [cytoplasm] -> diphosphate [endoplasmic reticulum membrane] + CDP-diacylglycerol (1-18:0, 2-16:1) [endoplasmic reticulum membrane] | several | - | CDS1 | -
r_2448No1: PS synthase (1-18:0, 2-16:1), ER membrane (No1) | CDP-diacylglycerol (1-18:0, 2-16:1) [endoplasmic reticulum membrane] + L-serine [endoplasmic reticulum membrane] + 8.547e-07 prot_C5DLM8 [cytoplasm] -> H+ [endoplasmic reticulum membrane] + CMP [endoplasmic reticulum membrane] + phosphatidyl-L-serine (1-18:0, 2-16:1) [endoplasmic reticulum membrane] | several | - | CHO1 | -
r_2456No1: PI synthase (1-18:0, 2-16:1), ER membrane (No1) | CDP-diacylglycerol (1-18:0, 2-16:1) [endoplasmic reticulum membrane] + myo-inositol [endoplasmic reticulum membrane] + 0.00061275 prot_C5DHM7 [cytoplasm] -> H+ [endoplasmic reticulum membrane] + CMP [endoplasmic reticulum membrane] + 1-phosphatidyl-1D-myo-inositol (1-18:0, 2-16:1) [endoplasmic reticulum membrane] | several | - | PIS1 | -
r_2434_REVNo1: CDP-diacylglycerol synthase (1-18:0, 2-16:1), ER membrane (reversible) (No1) | diphosphate [endoplasmic reticulum membrane] + CDP-diacylglycerol (1-18:0, 2-16:1) [endoplasmic reticulum membrane] + 3.1141e-05 prot_C5DEG2 [cytoplasm] -> H+ [endoplasmic reticulum membrane] + phosphatidate (1-18:0, 2-16:1) [endoplasmic reticulum membrane] + CTP [endoplasmic reticulum membrane] | several | - | CDS1 | -
r_2515: DAG kinase (1-18:1, 2-16:1), ER membrane | diglyceride (1-18:1, 2-16:1) + CTP -> H+ + phosphatidate (1-18:1, 2-16:1) + CDP | endoplasmic reticulum membrane | 2.7.1.174 | DGK1 | -
r_2350: PA phosphatase (1-18:1, 2-16:1), ER membrane | H2O + phosphatidate (1-18:1, 2-16:1) -> phosphate + diglyceride (1-18:1, 2-16:1) | endoplasmic reticulum membrane | 3.1.3.4 | PAH1 | -
r_2523: ethanolaminephosphotransferase (1-18:1, 2-16:1), ER membrane | diglyceride (1-18:1, 2-16:1) + CDP-ethanolamine -> H+ + CMP + phosphatidylethanolamine (1-18:1, 2-16:1) | endoplasmic reticulum membrane | 2.7.8.1, 2.7.8.2 | EPT1 | -
arm_r_2491: PE methyltransferase (1-18:1, 2-16:1), ER membrane (arm) | S-adenosyl-L-methionine + phosphatidylethanolamine (1-18:1, 2-16:1) -> pmet_r_2491 | endoplasmic reticulum membrane | - | CHO2 or OPI3 | -
r_2491No1: PE methyltransferase (1-18:1, 2-16:1), ER membrane (No1) | 9.7012e-06 prot_C5DGB6 [cytoplasm] + pmet_r_2491 [endoplasmic reticulum membrane] -> H+ [endoplasmic reticulum membrane] + S-adenosyl-L-homocysteine [endoplasmic reticulum membrane] + phosphatidyl-N-methylethanolamine (1-18:1, 2-16:1) [endoplasmic reticulum membrane] | several | - | CHO2 | -
r_2499No1: phosphatidyl-N-methylethanolamine methyltransferase (1-18:1, 2-16:1), ER membrane (No1) | S-adenosyl-L-methionine [endoplasmic reticulum membrane] + phosphatidyl-N-methylethanolamine (1-18:1, 2-16:1) [endoplasmic reticulum membrane] + 3.9683e-05 prot_C5DC91 [cytoplasm] -> H+ [endoplasmic reticulum membrane] + S-adenosyl-L-homocysteine [endoplasmic reticulum membrane] + phosphatidyl-N,N-dimethylethanolamine (1-18:1, 2-16:1) [endoplasmic reticulum membrane] | several | - | OPI3 | -
r_2507No1: phosphatidyl-N,N-dimethylethanolamine methyltransferase (1-18:1, 2-16:1), ER membrane (No1) | S-adenosyl-L-methionine [endoplasmic reticulum membrane] + phosphatidyl-N,N-dimethylethanolamine (1-18:1, 2-16:1) [endoplasmic reticulum membrane] + 3.9683e-05 prot_C5DC91 [cytoplasm] -> H+ [endoplasmic reticulum membrane] + S-adenosyl-L-homocysteine [endoplasmic reticulum membrane] + phosphatidylcholine (1-18:1, 2-16:1) [endoplasmic reticulum membrane] | several | - | OPI3 | -
r_3025No1: PC phospholipase B (1-18:1, 2-16:1), ER membrane (No1) | H2O [endoplasmic reticulum membrane] + phosphatidylcholine (1-18:1, 2-16:1) [endoplasmic reticulum membrane] + 1.4065e-07 prot_C5DFL3 [cytoplasm] -> H+ [endoplasmic reticulum membrane] + palmitoleate [endoplasmic reticulum membrane] + 1-acylglycerophosphocholine (18:1) [endoplasmic reticulum membrane] | several | - | NTE1 | -
r_3033No1: LPC phospholipase B (18:1), ER membrane (No1) | H2O [endoplasmic reticulum membrane] + 1-acylglycerophosphocholine (18:1) [endoplasmic reticulum membrane] + 1.4065e-07 prot_C5DFL3 [cytoplasm] -> H+ [endoplasmic reticulum membrane] + oleate [endoplasmic reticulum membrane] + sn-glycero-3-phosphocholine [endoplasmic reticulum membrane] | several | - | NTE1 | -
r_2491No2: PE methyltransferase (1-18:1, 2-16:1), ER membrane (No2) | 3.9683e-05 prot_C5DC91 [cytoplasm] + pmet_r_2491 [endoplasmic reticulum membrane] -> H+ [endoplasmic reticulum membrane] + S-adenosyl-L-homocysteine [endoplasmic reticulum membrane] + phosphatidyl-N-methylethanolamine (1-18:1, 2-16:1) [endoplasmic reticulum membrane] | several | - | OPI3 | -
r_2531: cholinephosphotransferase (1-18:1, 2-16:1), ER membrane | diglyceride (1-18:1, 2-16:1) + CDP-choline -> H+ + CMP + phosphatidylcholine (1-18:1, 2-16:1) | endoplasmic reticulum membrane | 2.7.8.1, 2.7.8.2 | EPT1 or CPT1 | -
r_2435No1: CDP-diacylglycerol synthase (1-18:1, 2-16:1), ER membrane (No1) | H+ [endoplasmic reticulum membrane] + phosphatidate (1-18:1, 2-16:1) [endoplasmic reticulum membrane] + CTP [endoplasmic reticulum membrane] + 3.1141e-05 prot_C5DEG2 [cytoplasm] -> diphosphate [endoplasmic reticulum membrane] + CDP-diacylglycerol (1-18:1, 2-16:1) [endoplasmic reticulum membrane] | several | - | CDS1 | -
r_2449No1: PS synthase (1-18:1, 2-16:1), ER membrane (No1) | CDP-diacylglycerol (1-18:1, 2-16:1) [endoplasmic reticulum membrane] + L-serine [endoplasmic reticulum membrane] + 8.547e-07 prot_C5DLM8 [cytoplasm] -> H+ [endoplasmic reticulum membrane] + CMP [endoplasmic reticulum membrane] + phosphatidyl-L-serine (1-18:1, 2-16:1) [endoplasmic reticulum membrane] | several | - | CHO1 | -
r_2457No1: PI synthase (1-18:1, 2-16:1), ER membrane (No1) | CDP-diacylglycerol (1-18:1, 2-16:1) [endoplasmic reticulum membrane] + myo-inositol [endoplasmic reticulum membrane] + 0.00061275 prot_C5DHM7 [cytoplasm] -> H+ [endoplasmic reticulum membrane] + CMP [endoplasmic reticulum membrane] + 1-phosphatidyl-1D-myo-inositol (1-18:1, 2-16:1) [endoplasmic reticulum membrane] | several | - | PIS1 | -
r_2435_REVNo1: CDP-diacylglycerol synthase (1-18:1, 2-16:1), ER membrane (reversible) (No1) | diphosphate [endoplasmic reticulum membrane] + CDP-diacylglycerol (1-18:1, 2-16:1) [endoplasmic reticulum membrane] + 3.1141e-05 prot_C5DEG2 [cytoplasm] -> H+ [endoplasmic reticulum membrane] + phosphatidate (1-18:1, 2-16:1) [endoplasmic reticulum membrane] + CTP [endoplasmic reticulum membrane] | several | - | CDS1 | -
r_2516: DAG kinase (1-16:0, 2-18:1), ER membrane | diglyceride (1-16:0, 2-18:1) + CTP -> H+ + phosphatidate (1-16:0, 2-18:1) + CDP | endoplasmic reticulum membrane | 2.7.1.174 | DGK1 | -
r_2345: PA phosphatase (1-16:0, 2-18:1), ER membrane | H2O + phosphatidate (1-16:0, 2-18:1) -> phosphate + diglyceride (1-16:0, 2-18:1) | endoplasmic reticulum membrane | 3.1.3.4 | PAH1 | -
r_2524: ethanolaminephosphotransferase (1-16:0, 2-18:1), ER membrane | diglyceride (1-16:0, 2-18:1) + CDP-ethanolamine -> H+ + CMP + phosphatidylethanolamine (1-16:0, 2-18:1) | endoplasmic reticulum membrane | 2.7.8.1, 2.7.8.2 | EPT1 | -
arm_r_2492: PE methyltransferase (1-16:0, 2-18:1), ER membrane (arm) | S-adenosyl-L-methionine + phosphatidylethanolamine (1-16:0, 2-18:1) -> pmet_r_2492 | endoplasmic reticulum membrane | - | CHO2 or OPI3 | -
r_2492No1: PE methyltransferase (1-16:0, 2-18:1), ER membrane (No1) | 9.7012e-06 prot_C5DGB6 [cytoplasm] + pmet_r_2492 [endoplasmic reticulum membrane] -> H+ [endoplasmic reticulum membrane] + S-adenosyl-L-homocysteine [endoplasmic reticulum membrane] + phosphatidyl-N-methylethanolamine (1-16:0, 2-18:1) [endoplasmic reticulum membrane] | several | - | CHO2 | -
r_2500No1: phosphatidyl-N-methylethanolamine methyltransferase (1-16:0, 2-18:1), ER membrane (No1) | S-adenosyl-L-methionine [endoplasmic reticulum membrane] + phosphatidyl-N-methylethanolamine (1-16:0, 2-18:1) [endoplasmic reticulum membrane] + 3.9683e-05 prot_C5DC91 [cytoplasm] -> H+ [endoplasmic reticulum membrane] + S-adenosyl-L-homocysteine [endoplasmic reticulum membrane] + phosphatidyl-N,N-dimethylethanolamine (1-16:0, 2-18:1) [endoplasmic reticulum membrane] | several | - | OPI3 | -
r_2508No1: phosphatidyl-N,N-dimethylethanolamine methyltransferase (1-16:0, 2-18:1), ER membrane (No1) | S-adenosyl-L-methionine [endoplasmic reticulum membrane] + phosphatidyl-N,N-dimethylethanolamine (1-16:0, 2-18:1) [endoplasmic reticulum membrane] + 3.9683e-05 prot_C5DC91 [cytoplasm] -> H+ [endoplasmic reticulum membrane] + S-adenosyl-L-homocysteine [endoplasmic reticulum membrane] + phosphatidylcholine (1-16:0, 2-18:1) [endoplasmic reticulum membrane] | several | - | OPI3 | -
r_3026No1: PC phospholipase B (1-16:0, 2-18:1), ER membrane (No1) | H2O [endoplasmic reticulum membrane] + phosphatidylcholine (1-16:0, 2-18:1) [endoplasmic reticulum membrane] + 1.4065e-07 prot_C5DFL3 [cytoplasm] -> H+ [endoplasmic reticulum membrane] + oleate [endoplasmic reticulum membrane] + 1-acylglycerophosphocholine (16:0) [endoplasmic reticulum membrane] | several | - | NTE1 | -
r_3030No1: LPC phospholipase B (16:0), ER membrane (No1) | H2O [endoplasmic reticulum membrane] + 1-acylglycerophosphocholine (16:0) [endoplasmic reticulum membrane] + 1.4065e-07 prot_C5DFL3 [cytoplasm] -> H+ [endoplasmic reticulum membrane] + palmitate [endoplasmic reticulum membrane] + sn-glycero-3-phosphocholine [endoplasmic reticulum membrane] | several | - | NTE1 | -
r_2492No2: PE methyltransferase (1-16:0, 2-18:1), ER membrane (No2) | 3.9683e-05 prot_C5DC91 [cytoplasm] + pmet_r_2492 [endoplasmic reticulum membrane] -> H+ [endoplasmic reticulum membrane] + S-adenosyl-L-homocysteine [endoplasmic reticulum membrane] + phosphatidyl-N-methylethanolamine (1-16:0, 2-18:1) [endoplasmic reticulum membrane] | several | - | OPI3 | -
r_2532: cholinephosphotransferase (1-16:0, 2-18:1), ER membrane | diglyceride (1-16:0, 2-18:1) + CDP-choline -> H+ + CMP + phosphatidylcholine (1-16:0, 2-18:1) | endoplasmic reticulum membrane | 2.7.8.1, 2.7.8.2 | EPT1 or CPT1 | -
r_2436No1: CDP-diacylglycerol synthase (1-16:0, 2-18:1), ER membrane (No1) | H+ [endoplasmic reticulum membrane] + phosphatidate (1-16:0, 2-18:1) [endoplasmic reticulum membrane] + CTP [endoplasmic reticulum membrane] + 3.1141e-05 prot_C5DEG2 [cytoplasm] -> diphosphate [endoplasmic reticulum membrane] + CDP-diacylglycerol (1-16:0, 2-18:1) [endoplasmic reticulum membrane] | several | - | CDS1 | -
r_2450No1: PS synthase (1-16:0, 2-18:1), ER membrane (No1) | CDP-diacylglycerol (1-16:0, 2-18:1) [endoplasmic reticulum membrane] + L-serine [endoplasmic reticulum membrane] + 8.547e-07 prot_C5DLM8 [cytoplasm] -> H+ [endoplasmic reticulum membrane] + CMP [endoplasmic reticulum membrane] + phosphatidyl-L-serine (1-16:0, 2-18:1) [endoplasmic reticulum membrane] | several | - | CHO1 | -
r_2458No1: PI synthase (1-16:0, 2-18:1), ER membrane (No1) | CDP-diacylglycerol (1-16:0, 2-18:1) [endoplasmic reticulum membrane] + myo-inositol [endoplasmic reticulum membrane] + 0.00061275 prot_C5DHM7 [cytoplasm] -> H+ [endoplasmic reticulum membrane] + CMP [endoplasmic reticulum membrane] + 1-phosphatidyl-1D-myo-inositol (1-16:0, 2-18:1) [endoplasmic reticulum membrane] | several | - | PIS1 | -
r_2436_REVNo1: CDP-diacylglycerol synthase (1-16:0, 2-18:1), ER membrane (reversible) (No1) | diphosphate [endoplasmic reticulum membrane] + CDP-diacylglycerol (1-16:0, 2-18:1) [endoplasmic reticulum membrane] + 3.1141e-05 prot_C5DEG2 [cytoplasm] -> H+ [endoplasmic reticulum membrane] + phosphatidate (1-16:0, 2-18:1) [endoplasmic reticulum membrane] + CTP [endoplasmic reticulum membrane] | several | - | CDS1 | -
r_2517: DAG kinase (1-16:1, 2-18:1), ER membrane | diglyceride (1-16:1, 2-18:1) + CTP -> H+ + phosphatidate (1-16:1, 2-18:1) + CDP | endoplasmic reticulum membrane | 2.7.1.174 | DGK1 | -
r_2347: PA phosphatase (1-16:1, 2-18:1), ER membrane | H2O + phosphatidate (1-16:1, 2-18:1) -> phosphate + diglyceride (1-16:1, 2-18:1) | endoplasmic reticulum membrane | 3.1.3.4 | PAH1 | -
r_2525: ethanolaminephosphotransferase (1-16:1, 2-18:1), ER membrane | diglyceride (1-16:1, 2-18:1) + CDP-ethanolamine -> H+ + CMP + phosphatidylethanolamine (1-16:1, 2-18:1) | endoplasmic reticulum membrane | 2.7.8.1, 2.7.8.2 | EPT1 | -
arm_r_2493: PE methyltransferase (1-16:1, 2-18:1), ER membrane (arm) | S-adenosyl-L-methionine + phosphatidylethanolamine (1-16:1, 2-18:1) -> pmet_r_2493 | endoplasmic reticulum membrane | - | CHO2 or OPI3 | -
r_2493No1: PE methyltransferase (1-16:1, 2-18:1), ER membrane (No1) | 9.7012e-06 prot_C5DGB6 [cytoplasm] + pmet_r_2493 [endoplasmic reticulum membrane] -> H+ [endoplasmic reticulum membrane] + S-adenosyl-L-homocysteine [endoplasmic reticulum membrane] + phosphatidyl-N-methylethanolamine (1-16:1, 2-18:1) [endoplasmic reticulum membrane] | several | - | CHO2 | -
r_2501No1: phosphatidyl-N-methylethanolamine methyltransferase (1-16:1, 2-18:1), ER membrane (No1) | S-adenosyl-L-methionine [endoplasmic reticulum membrane] + phosphatidyl-N-methylethanolamine (1-16:1, 2-18:1) [endoplasmic reticulum membrane] + 3.9683e-05 prot_C5DC91 [cytoplasm] -> H+ [endoplasmic reticulum membrane] + S-adenosyl-L-homocysteine [endoplasmic reticulum membrane] + phosphatidyl-N,N-dimethylethanolamine (1-16:1, 2-18:1) [endoplasmic reticulum membrane] | several | - | OPI3 | -
r_2509No1: phosphatidyl-N,N-dimethylethanolamine methyltransferase (1-16:1, 2-18:1), ER membrane (No1) | S-adenosyl-L-methionine [endoplasmic reticulum membrane] + phosphatidyl-N,N-dimethylethanolamine (1-16:1, 2-18:1) [endoplasmic reticulum membrane] + 3.9683e-05 prot_C5DC91 [cytoplasm] -> H+ [endoplasmic reticulum membrane] + S-adenosyl-L-homocysteine [endoplasmic reticulum membrane] + phosphatidylcholine (1-16:1, 2-18:1) [endoplasmic reticulum membrane] | several | - | OPI3 | -
r_3027No1: PC phospholipase B (1-16:1, 2-18:1), ER membrane (No1) | H2O [endoplasmic reticulum membrane] + phosphatidylcholine (1-16:1, 2-18:1) [endoplasmic reticulum membrane] + 1.4065e-07 prot_C5DFL3 [cytoplasm] -> H+ [endoplasmic reticulum membrane] + oleate [endoplasmic reticulum membrane] + 1-acylglycerophosphocholine (16:1) [endoplasmic reticulum membrane] | several | - | NTE1 | -
r_2493No2: PE methyltransferase (1-16:1, 2-18:1), ER membrane (No2) | 3.9683e-05 prot_C5DC91 [cytoplasm] + pmet_r_2493 [endoplasmic reticulum membrane] -> H+ [endoplasmic reticulum membrane] + S-adenosyl-L-homocysteine [endoplasmic reticulum membrane] + phosphatidyl-N-methylethanolamine (1-16:1, 2-18:1) [endoplasmic reticulum membrane] | several | - | OPI3 | -
r_2533: cholinephosphotransferase (1-16:1, 2-18:1), ER membrane | diglyceride (1-16:1, 2-18:1) + CDP-choline -> H+ + CMP + phosphatidylcholine (1-16:1, 2-18:1) | endoplasmic reticulum membrane | 2.7.8.1, 2.7.8.2 | EPT1 or CPT1 | -
r_2437No1: CDP-diacylglycerol synthase (1-16:1, 2-18:1), ER membrane (No1) | H+ [endoplasmic reticulum membrane] + phosphatidate (1-16:1, 2-18:1) [endoplasmic reticulum membrane] + CTP [endoplasmic reticulum membrane] + 3.1141e-05 prot_C5DEG2 [cytoplasm] -> diphosphate [endoplasmic reticulum membrane] + CDP-diacylglycerol (1-16:1, 2-18:1) [endoplasmic reticulum membrane] | several | - | CDS1 | -
r_2451No1: PS synthase (1-16:1, 2-18:1), ER membrane (No1) | CDP-diacylglycerol (1-16:1, 2-18:1) [endoplasmic reticulum membrane] + L-serine [endoplasmic reticulum membrane] + 8.547e-07 prot_C5DLM8 [cytoplasm] -> H+ [endoplasmic reticulum membrane] + CMP [endoplasmic reticulum membrane] + phosphatidyl-L-serine (1-16:1, 2-18:1) [endoplasmic reticulum membrane] | several | - | CHO1 | -
r_2459No1: PI synthase (1-16:1, 2-18:1), ER membrane (No1) | CDP-diacylglycerol (1-16:1, 2-18:1) [endoplasmic reticulum membrane] + myo-inositol [endoplasmic reticulum membrane] + 0.00061275 prot_C5DHM7 [cytoplasm] -> H+ [endoplasmic reticulum membrane] + CMP [endoplasmic reticulum membrane] + 1-phosphatidyl-1D-myo-inositol (1-16:1, 2-18:1) [endoplasmic reticulum membrane] | several | - | PIS1 | -
r_2437_REVNo1: CDP-diacylglycerol synthase (1-16:1, 2-18:1), ER membrane (reversible) (No1) | diphosphate [endoplasmic reticulum membrane] + CDP-diacylglycerol (1-16:1, 2-18:1) [endoplasmic reticulum membrane] + 3.1141e-05 prot_C5DEG2 [cytoplasm] -> H+ [endoplasmic reticulum membrane] + phosphatidate (1-16:1, 2-18:1) [endoplasmic reticulum membrane] + CTP [endoplasmic reticulum membrane] | several | - | CDS1 | -
r_2518: DAG kinase (1-18:0, 2-18:1), ER membrane | diglyceride (1-18:0, 2-18:1) + CTP -> H+ + phosphatidate (1-18:0, 2-18:1) + CDP | endoplasmic reticulum membrane | 2.7.1.174 | DGK1 | -
r_2349: PA phosphatase (1-18:0, 2-18:1), ER membrane | H2O + phosphatidate (1-18:0, 2-18:1) -> phosphate + diglyceride (1-18:0, 2-18:1) | endoplasmic reticulum membrane | 3.1.3.4 | PAH1 | -
r_2526: ethanolaminephosphotransferase (1-18:0, 2-18:1), ER membrane | diglyceride (1-18:0, 2-18:1) + CDP-ethanolamine -> H+ + CMP + phosphatidylethanolamine (1-18:0, 2-18:1) | endoplasmic reticulum membrane | 2.7.8.1, 2.7.8.2 | EPT1 | -
arm_r_2494: PE methyltransferase (1-18:0, 2-18:1), ER membrane (arm) | S-adenosyl-L-methionine + phosphatidylethanolamine (1-18:0, 2-18:1) -> pmet_r_2494 | endoplasmic reticulum membrane | - | CHO2 or OPI3 | -
r_2494No1: PE methyltransferase (1-18:0, 2-18:1), ER membrane (No1) | 9.7012e-06 prot_C5DGB6 [cytoplasm] + pmet_r_2494 [endoplasmic reticulum membrane] -> H+ [endoplasmic reticulum membrane] + S-adenosyl-L-homocysteine [endoplasmic reticulum membrane] + phosphatidyl-N-methylethanolamine (1-18:0, 2-18:1) [endoplasmic reticulum membrane] | several | - | CHO2 | -
r_2502No1: phosphatidyl-N-methylethanolamine methyltransferase (1-18:0, 2-18:1), ER membrane (No1) | S-adenosyl-L-methionine [endoplasmic reticulum membrane] + phosphatidyl-N-methylethanolamine (1-18:0, 2-18:1) [endoplasmic reticulum membrane] + 3.9683e-05 prot_C5DC91 [cytoplasm] -> H+ [endoplasmic reticulum membrane] + S-adenosyl-L-homocysteine [endoplasmic reticulum membrane] + phosphatidyl-N,N-dimethylethanolamine (1-18:0, 2-18:1) [endoplasmic reticulum membrane] | several | - | OPI3 | -
r_2510No1: phosphatidyl-N,N-dimethylethanolamine methyltransferase (1-18:0, 2-18:1), ER membrane (No1) | S-adenosyl-L-methionine [endoplasmic reticulum membrane] + phosphatidyl-N,N-dimethylethanolamine (1-18:0, 2-18:1) [endoplasmic reticulum membrane] + 3.9683e-05 prot_C5DC91 [cytoplasm] -> H+ [endoplasmic reticulum membrane] + S-adenosyl-L-homocysteine [endoplasmic reticulum membrane] + phosphatidylcholine (1-18:0, 2-18:1) [endoplasmic reticulum membrane] | several | - | OPI3 | -
r_3028No1: PC phospholipase B (1-18:0, 2-18:1), ER membrane (No1) | H2O [endoplasmic reticulum membrane] + phosphatidylcholine (1-18:0, 2-18:1) [endoplasmic reticulum membrane] + 1.4065e-07 prot_C5DFL3 [cytoplasm] -> H+ [endoplasmic reticulum membrane] + oleate [endoplasmic reticulum membrane] + 1-acylglycerophosphocholine (18:0) [endoplasmic reticulum membrane] | several | - | NTE1 | -
r_2494No2: PE methyltransferase (1-18:0, 2-18:1), ER membrane (No2) | 3.9683e-05 prot_C5DC91 [cytoplasm] + pmet_r_2494 [endoplasmic reticulum membrane] -> H+ [endoplasmic reticulum membrane] + S-adenosyl-L-homocysteine [endoplasmic reticulum membrane] + phosphatidyl-N-methylethanolamine (1-18:0, 2-18:1) [endoplasmic reticulum membrane] | several | - | OPI3 | -
r_2534: cholinephosphotransferase (1-18:0, 2-18:1), ER membrane | diglyceride (1-18:0, 2-18:1) + CDP-choline -> H+ + CMP + phosphatidylcholine (1-18:0, 2-18:1) | endoplasmic reticulum membrane | 2.7.8.1, 2.7.8.2 | EPT1 or CPT1 | -
r_2438No1: CDP-diacylglycerol synthase (1-18:0, 2-18:1), ER membrane (No1) | H+ [endoplasmic reticulum membrane] + phosphatidate (1-18:0, 2-18:1) [endoplasmic reticulum membrane] + CTP [endoplasmic reticulum membrane] + 3.1141e-05 prot_C5DEG2 [cytoplasm] -> diphosphate [endoplasmic reticulum membrane] + CDP-diacylglycerol (1-18:0, 2-18:1) [endoplasmic reticulum membrane] | several | - | CDS1 | -
r_2452No1: PS synthase (1-18:0, 2-18:1), ER membrane (No1) | CDP-diacylglycerol (1-18:0, 2-18:1) [endoplasmic reticulum membrane] + L-serine [endoplasmic reticulum membrane] + 8.547e-07 prot_C5DLM8 [cytoplasm] -> H+ [endoplasmic reticulum membrane] + CMP [endoplasmic reticulum membrane] + phosphatidyl-L-serine (1-18:0, 2-18:1) [endoplasmic reticulum membrane] | several | - | CHO1 | -
r_2460No1: PI synthase (1-18:0, 2-18:1), ER membrane (No1) | CDP-diacylglycerol (1-18:0, 2-18:1) [endoplasmic reticulum membrane] + myo-inositol [endoplasmic reticulum membrane] + 0.00061275 prot_C5DHM7 [cytoplasm] -> H+ [endoplasmic reticulum membrane] + CMP [endoplasmic reticulum membrane] + 1-phosphatidyl-1D-myo-inositol (1-18:0, 2-18:1) [endoplasmic reticulum membrane] | several | - | PIS1 | -
r_2438_REVNo1: CDP-diacylglycerol synthase (1-18:0, 2-18:1), ER membrane (reversible) (No1) | diphosphate [endoplasmic reticulum membrane] + CDP-diacylglycerol (1-18:0, 2-18:1) [endoplasmic reticulum membrane] + 3.1141e-05 prot_C5DEG2 [cytoplasm] -> H+ [endoplasmic reticulum membrane] + phosphatidate (1-18:0, 2-18:1) [endoplasmic reticulum membrane] + CTP [endoplasmic reticulum membrane] | several | - | CDS1 | -
r_2519: DAG kinase (1-18:1, 2-18:1), ER membrane | diglyceride (1-18:1, 2-18:1) + CTP -> H+ + phosphatidate (1-18:1, 2-18:1) + CDP | endoplasmic reticulum membrane | 2.7.1.174 | DGK1 | -
r_2351: PA phosphatase (1-18:1, 2-18:1), ER membrane | H2O + phosphatidate (1-18:1, 2-18:1) -> phosphate + diglyceride (1-18:1, 2-18:1) | endoplasmic reticulum membrane | 3.1.3.4 | PAH1 | -